Organism: Salinimonas sediminis N102, genome GCF_003429285.1 (Gammaproteobacteria); 8 of 11 orthologous groups of one pathway present.

- Cdd, Cytidine deaminase (COG0295; EC 3.5.4.5): D0Y50_RS08810 (WP_108567000.1, 137 aa)
- SsnA, Cytosine deaminase (COG0402; EC 3.5.4.1): D0Y50_RS07180 (WP_117316178.1, 435 aa)
- Upp, Uracil phosphoribosyltransferase (COG0035; EC 2.4.2.9): D0Y50_RS14085 (WP_108565884.1, 209 aa)
- Udk, Uridine kinase (COG0572; EC 2.7.1.48): D0Y50_RS16360 (WP_108568374.1, 207 aa)
- NrdB, Ribonucleotide reductase beta subunit (COG0208; EC 1.17.4.1): D0Y50_RS10750 (WP_108568952.1, 376 aa)
- NrdA, Ribonucleotide reductase alpha subunit (COG0209; EC 1.17.4.1): D0Y50_RS10745 (WP_108568953.1, 773 aa)
- Tdk, Thymidine kinase (COG1435; EC 2.7.1.21): D0Y50_RS14060 (WP_117317489.1, 192 aa)
- URH1, Pyrimidine-specific ribonucleoside hydrolase (COG1957; EC 3.2.2.8): D0Y50_RS07575 (WP_108566212.1, 329 aa), D0Y50_RS14520 (WP_108567628.1, 313 aa)
Not found in this genome: PyrR (COG2065), DeoA (COG0213), Udp (COG2820)

Pathway or system: Pyrimidine salvage.
